One subsystem of EMBL GEMs Peptoanaerobacter stomatis CM2, a genome-scale metabolic model of Peptoanaerobacter stomatis CM2: 10 reactions and 6 genes.
The model file names no subsystems; reactions are grouped by the subsystem or pathway that their identifiers have in BiGG, VMH, KEGG or MetaCyc, so a group may be only a fragment of its pathway.

1. Dihydrofolate reductase
   7,8-Dihydrofolate + Nicotinamide adenine dinucleotide phosphate <-> Nicotinamide adenine dinucleotide phosphate - reduced + Folate  (cytosol)
   Genes: WP_009526511.1

2. Formimidoyltransferase cyclodeaminase reversible, EC 4.3.1.4
   2 H+ + 5forthf c -> 5,10-Methenyltetrahydrofolate + Ammonium  (cytosol)

3. Methenyltetrahydrofolate cyclohydrolase, EC 3.5.4.9
   H2O + 5,10-Methenyltetrahydrofolate <-> 10-Formyltetrahydrofolate + H+  (cytosol)
   Genes: WP_009527030.1 or WP_009528223.1

4. Methylenetetrahydrofolate dehydrogenase (NADP), EC 1.5.1.5
   5,10-Methylenetetrahydrofolate + Nicotinamide adenine dinucleotide phosphate <-> 5,10-Methenyltetrahydrofolate + Nicotinamide adenine dinucleotide phosphate - reduced  (cytosol)
   Genes: WP_009527030.1

5. Glycolaldehyde dehydrogenase, EC 1.2.1.21
   Glycolaldehyde + H2O + Nicotinamide adenine dinucleotide -> Glycolate + 2 H+ + Nicotinamide adenine dinucleotide - reduced  (cytosol)

6. Formimidoyltransferase cyclodeaminase, EC 4.3.1.4
   L-Glutamate + 5forthf c <-> H+ + 5,6,7,8-Tetrahydrofolate + N-Formimidoyl-L-glutamate  (cytosol)
   Genes: WP_009528290.1

7. Formate-tetrahydrofolate ligase, EC 6.3.4.3
   ATP + Formate + 5,6,7,8-Tetrahydrofolate -> 10-Formyltetrahydrofolate + ADP + Phosphate  (cytosol)
   Genes: WP_009528224.1

8. 5,10-methylenetetrahydrofolate reductase (NADH), EC 1.5.1.20
   2 H+ + 5,10-Methylenetetrahydrofolate + Nicotinamide adenine dinucleotide - reduced -> 5-Methyltetrahydrofolate + Nicotinamide adenine dinucleotide  (cytosol)
   Genes: WP_009527983.1

9. 5,10-methylenetetrahydrofolate reductase (NADH), EC 1.5.1.20
   H+ + 5,10-Methylenetetrahydrofolate + Nicotinamide adenine dinucleotide - reduced -> 5-Methyltetrahydrofolate + Nicotinamide adenine dinucleotide  (cytosol)
   Genes: WP_009527983.1

10. 5 10 methylenetetrahydrofolatereductase  NADPH, EC 1.5.1.20
   2 H+ + 5,10-Methylenetetrahydrofolate + Nicotinamide adenine dinucleotide phosphate - reduced -> 5-Methyltetrahydrofolate + Nicotinamide adenine dinucleotide phosphate  (cytosol)
   Genes: WP_009527983.1

Genes: WP_009526511.1, WP_009528224.1, WP_009528290.1, WP_009527030.1, WP_009528223.1, WP_009527983.1

Subsystem: Folate Metabolism